A KEGG organism pathway
Organism: Meleagris gallopavo (turkey) (Eukaryotes > Animals > Birds > Galliformes)
Derived from the reference map by orthology, which does not show that the pathway is active here.

Reactions:
- L-Tyrosine => L-Tyrosyl-tRNA(Tyr). ATP + L-Tyrosine + tRNA(Tyr) <=> AMP + Diphosphate + L-Tyrosyl-tRNA(Tyr) (R02918, EC 6.1.1.1). Catalysed by tyrosyl-tRNA synthetase: YARS2 (100541185), YARS1 (100550312).
- L-Alanine => L-Alanyl-tRNA. ATP + L-Alanine + tRNA(Ala) <=> AMP + Diphosphate + L-Alanyl-tRNA (R03038, EC 6.1.1.7). Catalysed by alanyl-tRNA synthetase: AARS1 (100545071), AARS2 (100550992).
- L-Arginine => L-Arginyl-tRNA(Arg). ATP + L-Arginine + tRNA(Arg) <=> AMP + Diphosphate + L-Arginyl-tRNA(Arg) (R03646, EC 6.1.1.19). Catalysed by arginyl-tRNA synthetase: RARS1 (100540606), RARS2 (100542987).
- L-Asparagine => L-Asparaginyl-tRNA(Asn). ATP + L-Asparagine + tRNA(Asn) <=> AMP + Diphosphate + L-Asparaginyl-tRNA(Asn) (R03648, EC 6.1.1.22). Catalysed by asparaginyl-tRNA synthetase: NARS2 (100541090), NARS1 (100541889).
- L-Asparaginyl-tRNA(Asn) => L-Aspartyl-tRNA(Asn). L-Asparaginyl-tRNA(Asn) + L-Glutamate + Orthophosphate + ADP <=> L-Aspartyl-tRNA(Asn) + L-Glutamine + ATP + H2O (R04212, EC 6.3.5.6). Catalysed by aspartyl-tRNA(Asn)/glutamyl-tRNA(Gln) amidotransferase subunit A: QRSL1 (100547669); aspartyl-tRNA(Asn)/glutamyl-tRNA(Gln) amidotransferase subunit B: GATB (100548389); aspartyl-tRNA(Asn)/glutamyl-tRNA(Gln) amidotransferase subunit C: GATC (109370376).
- L-Cysteine => L-Cysteinyl-tRNA(Cys). ATP + L-Cysteine + tRNA(Cys) <=> AMP + Diphosphate + L-Cysteinyl-tRNA(Cys) (R03650, EC 6.1.1.16). Catalysed by cysteinyl-tRNA synthetase: CARS1 (100539297), CARS2 (100548292).
- L-Glutamine => Glutaminyl-tRNA. ATP + L-Glutamine + tRNA(Gln) <=> AMP + Diphosphate + Glutaminyl-tRNA (R03652, EC 6.1.1.18). Catalysed by glutaminyl-tRNA synthetase: QARS1 (100544615).
- Glutaminyl-tRNA => L-Glutamyl-tRNA(Gln). Glutaminyl-tRNA + L-Glutamate + Orthophosphate + ADP <=> L-Glutamyl-tRNA(Gln) + L-Glutamine + ATP + H2O (R03905, EC 6.3.5.7). Catalysed by aspartyl-tRNA(Asn)/glutamyl-tRNA(Gln) amidotransferase subunit A: QRSL1; aspartyl-tRNA(Asn)/glutamyl-tRNA(Gln) amidotransferase subunit B: GATB; aspartyl-tRNA(Asn)/glutamyl-tRNA(Gln) amidotransferase subunit C: GATC.
- Glycine => Glycyl-tRNA(Gly). ATP + Glycine + tRNA(Gly) <=> AMP + Diphosphate + Glycyl-tRNA(Gly) (R03654, EC 6.1.1.14). Catalysed by glycyl-tRNA synthetase: GARS1 (100540696).
- L-Histidine => L-Histidyl-tRNA(His). ATP + L-Histidine + tRNA(His) <=> AMP + Diphosphate + L-Histidyl-tRNA(His) (R03655, EC 6.1.1.21). Catalysed by histidyl-tRNA synthetase: 100547230, HARS1 (100547384).
- L-Isoleucine => L-Isoleucyl-tRNA(Ile). ATP + L-Isoleucine + tRNA(Ile) <=> AMP + Diphosphate + L-Isoleucyl-tRNA(Ile) (R03656, EC 6.1.1.5). Catalysed by isoleucyl-tRNA synthetase: IARS2 (100545102), IARS1 (100551015).
- L-Leucine => L-Leucyl-tRNA. ATP + L-Leucine + tRNA(Leu) <=> AMP + Diphosphate + L-Leucyl-tRNA (R03657, EC 6.1.1.4). Catalysed by leucyl-tRNA synthetase: LARS1 (100538697), LARS2 (100540484).
- L-Lysine => L-Lysyl-tRNA. ATP + L-Lysine + tRNA(Lys) <=> AMP + Diphosphate + L-Lysyl-tRNA (R03658, EC 6.1.1.6). Catalysed by lysyl-tRNA synthetase, class II: KARS1 (100550965).
- L-Methionine => L-Methionyl-tRNA. ATP + L-Methionine + tRNA(Met) <=> AMP + Diphosphate + L-Methionyl-tRNA (R03659, EC 6.1.1.10). Catalysed by methionyl-tRNA synthetase: MARS2 (100542327), MARS1 (100547453), 104915862.
- L-Methionyl-tRNA + 10-Formyltetrahydrofolate <=> Tetrahydrofolate + N-Formylmethionyl-tRNA (R03940, EC 2.1.2.9). Catalysed by methionyl-tRNA formyltransferase: MTFMT (100541722).
- L-Phenylalanine => L-Phenylalanyl-tRNA(Phe). ATP + L-Phenylalanine + tRNA(Phe) <=> AMP + Diphosphate + L-Phenylalanyl-tRNA(Phe) (R03660, EC 6.1.1.20). Catalysed by phenylalanyl-tRNA synthetase alpha chain: FARS2 (100541347), FARSA (100548881); phenylalanyl-tRNA synthetase beta chain: FARSB (100549786).
- L-Proline => L-Prolyl-tRNA(Pro). ATP + L-Proline + tRNA(Pro) <=> AMP + Diphosphate + L-Prolyl-tRNA(Pro) (R03661, EC 6.1.1.15). Catalysed by prolyl-tRNA synthetase: PARS2 (100544765); bifunctional glutamyl/prolyl-tRNA synthetase: EPRS1 (100545255).
- L-Serine => L-Seryl-tRNA(Ser). ATP + L-Serine + tRNA(Ser) <=> AMP + Diphosphate + L-Seryl-tRNA(Ser) (R03662, EC 6.1.1.11). Catalysed by seryl-tRNA synthetase: SARS1 (100547503), SARS2 (104916854).
- L-Threonine => L-Threonyl-tRNA(Thr). ATP + L-Threonine + tRNA(Thr) <=> AMP + Diphosphate + L-Threonyl-tRNA(Thr) (R03663, EC 6.1.1.3). Catalysed by threonyl-tRNA synthetase: TARS3 (100543375), TARS2 (100547707), TARS1 (104914827).
- L-Tryptophan => L-Tryptophanyl-tRNA(Trp). ATP + L-Tryptophan + tRNA(Trp) <=> AMP + Diphosphate + L-Tryptophanyl-tRNA(Trp) (R03664, EC 6.1.1.2). Catalysed by tryptophanyl-tRNA synthetase: WARS2 (100542823), WARS1 (100546404).
- L-Valine => L-Valyl-tRNA(Val). ATP + L-Valine + tRNA(Val) <=> AMP + Diphosphate + L-Valyl-tRNA(Val) (R03665, EC 6.1.1.9). Catalysed by valyl-tRNA synthetase: 104915807.
- L-Aspartate => L-Aspartyl-tRNA(Asp). tRNA(Asp) + L-Aspartate + ATP <=> L-Aspartyl-tRNA(Asp) + Diphosphate + AMP (R05577, EC 6.1.1.12). Catalysed by aspartyl-tRNA synthetase: DARS2 (100547893); aspartyl-tRNA synthetase: DARS1 (100541003).
- L-Glutamate => L-Glutamyl-tRNA(Glu). tRNA(Glu) + L-Glutamate + ATP <=> L-Glutamyl-tRNA(Glu) + Diphosphate + AMP (R05578, EC 6.1.1.17). Catalysed by glutamyl-tRNA synthetase: EARS2 (100540187); bifunctional glutamyl/prolyl-tRNA synthetase: EPRS1.
- L-Serine => L-Seryl-tRNA(Sec). ATP + L-Serine + tRNA(Sec) <=> AMP + Diphosphate + L-Seryl-tRNA(Sec) (R08218, EC 6.1.1.11). Catalysed by seryl-tRNA synthetase: SARS1, SARS2.
- L-Seryl-tRNA(Sec) => O-Phosphoseryl-tRNA(Sec). L-Seryl-tRNA(Sec) + ATP <=> O-Phosphoseryl-tRNA(Sec) + ADP (R08223, EC 2.7.1.164). Catalysed by O-phosphoseryl-tRNA(Sec) kinase: PSTK (100541977).
- O-Phosphoseryl-tRNA(Sec) => L-Selenocysteinyl-tRNA(Sec). O-Phosphoseryl-tRNA(Sec) + Selenophosphoric acid + H2O <=> L-Selenocysteinyl-tRNA(Sec) + 2 Orthophosphate (R08224, EC 2.9.1.2). Catalysed by O-phospho-L-seryl-tRNASec:L-selenocysteinyl-tRNA synthase: SEPSECS (100541247).

Name of this pathway: Aminoacyl-tRNA biosynthesis - Meleagris gallopavo (turkey)
KEGG pathway mgp00970
Class: Genetic Information Processing > Translation
